Exchange and demand reactions in Mycobacteroides immunogenum
Subsystem of 83262.18 (emmamglass/ProbioticsAndWomensHealth), a genome-scale metabolic model of Mycobacteroides immunogenum. It holds 46 reactions.

Boundary reactions, extracellular, both ways: Cl-; Thiamin; Ca2+; Mn2+; Citrulline; L-Leucine; K+; Tetrathionate; PAN; Mg; Thyminose; BIOT; L-Tryptophan; L-Tyrosine; L-Phenylalanine; L-Valine; Oxaloacetate; Citrate; L-Methionine; Phosphate; Fe2+; Na+; Pyridoxol; Riboflavin; Co2+; Sulfite; methymenaquinol 7; H2O; H+; D-glucose-6-phosphate; L-Alanine; L-Arginine; L-Asparagine; L-Aspartate; L-Cysteine; L-Glutamine; L-Glutamate; Glycine; L-Histidine; L-Isoleucine; L-Lysine; L-Proline; L-Serine; L-Threonine; D-Glucose.

Boundary reactions, cytosol, leaves the system: Biomass.